Lactobacillus kefiri strain KR (Tjmoutinho/Lactobacillus): alpha-Linolenic acid metabolism
Organism: Lentilactobacillus kefiri
3 reactions and 2 genes.
The model file names no subsystems; reactions are grouped by the subsystem or pathway that their identifiers have in BiGG, VMH, KEGG or MetaCyc, so a group may be only a fragment of its pathway.

1. rxn07680 (rxn07680_c), EC 1.1.1.211, 1.1.1.35
   NAD + 3-Hydroxy-OPC8-CoA <=> NADH + H+ + 3-Oxo-OPC8-CoA  (cytosol)
   Genes: 33962_._3_._peg_._2065 or 33962_._3_._peg_._2386

2. rxn07688 (rxn07688_c), EC 1.1.1.211, 1.1.1.35
   NAD + 3-Hydroxy-OPC4-CoA <=> NADH + H+ + 3-Oxo-OPC4-CoA  (cytosol)
   Genes: 33962_._3_._peg_._2065 or 33962_._3_._peg_._2386

3. rxn07684 (rxn07684_c), EC 1.1.1.211, 1.1.1.35
   NAD + 3-Hydroxy-OPC6-CoA <=> NADH + H+ + 3-Oxo-OPC6-CoA  (cytosol)
   Genes: 33962_._3_._peg_._2065 or 33962_._3_._peg_._2386

Genes: 33962_._3_._peg_._2065, 33962_._3_._peg_._2386